One subsystem of AGORA2 Vibrio cholerae A1552, a genome-scale metabolic model of Vibrio cholerae A1552, version 2.01: 30 reactions and 16 genes.

reaction | equation | compartment | EC | gene rule | PMID
3-deoxy-D-manno-octulosonic-acid 8-phosphate synthease, reversible | D-Arabinose 5-phosphate + Water + Phosphoenolpyruvate ⇌ 3-Deoxy-D-manno-octulosonate 8-phosphate + hydrogenphosphate | cytosol | 2.5.1.55 | C1H56_RS09815 | -
3-deoxy-manno-octulosonate-8-phosphatase | Water + 3-Deoxy-D-manno-octulosonate 8-phosphate → 3-Deoxy-D-manno-2-octulosonate + hydrogenphosphate | cytosol | 3.1.3.45 | C1H56_RS11585 | -
3-deoxy-manno-octulosonate cytidylyltransferase | CTP + 3-Deoxy-D-manno-2-octulosonate → CMP-3-deoxy-D-manno-octulosonate + Diphosphate | cytosol | 2.7.7.38 | C1H56_RS08385 | -
3-deoxy-D-manno-octulosonic acid transferase | CMP-3-deoxy-D-manno-octulosonate + KDO-lipid IV(A) ⇌ CMP + proton + KDO(2)-lipid IV(A) | cytosol | 2.4.99.13 | - | -
Endotoxin Synthesis (lauroyl transferase) | Dodecanoyl-ACP (n-C12:0ACP) + KDO(2)-lipid IV(A) → acyl carrier protein + KDO(2)-lipid IV(A) with laurate | cytosol | 2.3.1.- | C1H56_RS06905 or C1H56_RS13720 or C1H56_RS13715 | -
Endotoxin Synthesis (myristoyl transferase) | KDO(2)-lipid IV(A) with laurate + Myristoyl-ACP (n-C14:0ACP) → acyl carrier protein + KDO(2)-lipid (A) | cytosol | 2.3.1.- | - | -
heptosyltransferase I (LPS core synthesis) | ADP-L-glycero-D-manno-heptose + KDO(2)-lipid (A) → ADP + proton + heptosyl-kdo2-lipidA | cytosol | 2.4.1.- | C1H56_RS13650 | -
heptosyltransferase II (LPS core synthesis) | ADP-L-glycero-D-manno-heptose + heptosyl-kdo2-lipidA → ADP + proton + heptosyl-heptosyl-kdo2-lipidA | cytosol | 2.4.1.- | C1H56_RS13600 or C1H56_RS13660 | -
LPS heptose kinase I (LPS core synthesis) | ATP + heptosyl-heptosyl-kdo2-lipidA → ADP + proton + phospho-heptosyl-heptosyl-kdo2-lipidA | cytosol | 2.7.1.166 | - | -
heptosyltransferase III (LPS core synthesis) | ADP-L-glycero-D-manno-heptose + phospho-heptosyl-heptosyl-kdo2-lipidA → ADP + proton + heptosyl-phospho-heptosyl-heptosyl-kdo2-lipidA | cytosol | 2.4.1.- | - | -
LPS heptose kinase II (LPS core synthesis) | ATP + heptosyl-phospho-heptosyl-heptosyl-kdo2-lipidA → ADP + proton + phospho-heptosyl-phospho-heptosyl-heptosyl-kdo2-lipidA | cytosol | 2.7.1.167 | - | -
3-deoxy-D-manno-octulosonic acid transferase III (LPS core biosynthesis) | CMP-3-deoxy-D-manno-octulosonate + phospho-heptosyl-phospho-heptosyl-heptosyl-kdo2-lipidA → CMP + proton + kdo-phospho-heptosyl-phospho-heptosyl-heptosyl-kdo2-lipidA | cytosol | 2.4.99.12 | - | -
rhamnosyltransferase I (LPS core biosynthesis) | dTDP-L-rhamnose + kdo-phospho-heptosyl-phospho-heptosyl-heptosyl-kdo2-lipidA → dTDP + proton + inner core oligosaccharide lipid A (E coli) | cytosol | 2.4.1.- | - | -
glucosyltransferase I (LPS core synthesis) | inner core oligosaccharide lipid A (E coli) + UDPglucose → glucosyl-inner core oligosaccharide lipid A + proton + UDP | cytosol | 2.4.1.- | - | -
galactosyltransferase I (LPS core synthesis) | glucosyl-inner core oligosaccharide lipid A + UDPglucose → galactosyl-glucosyl-inner core oligosaccharide lipid A + proton + UDP | cytosol | 2.4.1.- | - | -
glucosyltransferase II (LPS core synthesis) | galactosyl-glucosyl-inner core oligosaccharide lipid A + UDPglucose → glucosyl-galactosyl-glucosyl-inner core oligosaccharide lipid A + proton + UDP | cytosol | 2.4.1.- | - | -
glucosyltransferase III (LPS core synthesis) | glucosyl-galactosyl-glucosyl-inner core oligosaccharide lipid A + UDPglucose → glucosyl-glucosyl-galactosyl-glucosyl-inner core oligosaccharide lipid A + proton + UDP | cytosol | 2.4.1.- | - | -
heptosyltransferase IV (LPS core synthesis) | ADP-L-glycero-D-manno-heptose + glucosyl-glucosyl-galactosyl-glucosyl-inner core oligosaccharide lipid A → ADP + core oligosaccharide lipid A + proton | cytosol | 2.4.1.56 | - | -
3-deoxy-D-manno-octulosonic acid transferase | CMP-3-deoxy-D-manno-octulosonate + 2,3,23-Tetrakis(beta-hydroxymyristoyl)-D-glucosaminyl-1,6-beta-D-glucosamine 1,4-bisphosphate → CMP + proton + KDO-lipid IV(A) | cytosol | 2.4.99.12 | - | -
sedoheptulose 7-phosphate isomerase (reversible) | Sedoheptulose 7-phosphate ⇌ D-Glycero-D-manno-heptose 7-phosphate | cytosol | 5.3.1.- | - | -
D-glycero-D-manno-heptose 7-phosphate kinase | ATP + D-Glycero-D-manno-heptose 7-phosphate → ADP + D-Glycero-D-manno-heptose 1,7-bisphosphate + proton | cytosol | 2.7.1.167, 2.7.7.70 | - | -
D-glycero-D-manno-heptose 1,7-bisphosphate phosphatase | D-Glycero-D-manno-heptose 1,7-bisphosphate + Water → D-Glycero-D-manno-heptose 1-phosphate + hydrogenphosphate | cytosol | 3.1.3.82, 3.1.3.83 | C1H56_RS03340 | -
D-glycero-D-manno-hepose 1-phosphate adenyltransferase | ATP + D-Glycero-D-manno-heptose 1-phosphate + proton → ADP-D-glycero-D-manno-heptose + Diphosphate | cytosol | 2.7.1.167, 2.7.7.70 | - | -
ADP-D-glycero-D-manno-heptose epimerase | ADP-D-glycero-D-manno-heptose → ADP-L-glycero-D-manno-heptose | cytosol | 5.1.3.20 | C1H56_RS13580 | -
dTDP-4-dehydrorhamnose reductase, reversible | dTDP-4-dehydro-6-deoxy-L-mannose(2-) + proton + Nicotinamide adenine dinucleotide phosphate - reduced ⇌ dTDP-L-rhamnose + Nicotinamide adenine dinucleotide phosphate | cytosol | 1.1.1.133 | - | -
UDP-3-O-acetylglucosamine deacetylase | Water + UDP-3-O-(3-hydroxytetradecanoyl)-N-acetylglucosamine → Acetate + UDP-3-O-(3-hydroxytetradecanoyl)-D-glucosamine | cytosol | 3.5.1.108 | C1H56_RS10925 | -
UDP-3-O-(3-hydroxymyristoyl)glucosamine acyltransferase | (R)-3-Hydroxytetradecanoyl-[acyl-carrier protein] + UDP-3-O-(3-hydroxytetradecanoyl)-D-glucosamine → acyl carrier protein + proton + UDP-2,3-bis(3-hydroxytetradecanoyl)glucosamine | cytosol | 2.3.1.191 | C1H56_RS10245 | -
Lipid A disaccaride synthase | 2,3-Bis(3-hydroxytetradecanoyl)-beta-D-glucosaminyl 1-phosphate + UDP-2,3-bis(3-hydroxytetradecanoyl)glucosamine → proton + Lipid A Disaccharide + UDP | cytosol | 2.4.1.182 | C1H56_RS10230 | -
Tetraacyldisaccharide 4kinase | ATP + Lipid A Disaccharide → ADP + proton + 2,3,23-Tetrakis(beta-hydroxymyristoyl)-D-glucosaminyl-1,6-beta-D-glucosamine 1,4-bisphosphate | cytosol | 2.7.1.130 | C1H56_RS08395 | -
UDP-sugar hydrolase | Water + UDP-2,3-bis(3-hydroxytetradecanoyl)glucosamine → 2 proton + 2,3-Bis(3-hydroxytetradecanoyl)-beta-D-glucosaminyl 1-phosphate + UMP | cytosol | 3.6.1.45 | C1H56_RS08255 | -

Subsystem: Lipopolysaccharide biosynthesis